One subsystem of AGORA2 Capnocytophaga ochracea str Holt 25, a genome-scale metabolic model of Capnocytophaga ochracea str Holt 25, version 2.01: 11 reactions and 10 genes.

1. isochorismate synthase, EC 5.4.99.6
   chorismate <-> Isochorismate  (cytosol)
   Genes: 1125719.3.138.peg
   MetaNetX MNXR3070

2. 2-succinyl-5-enolpyruvyl-6-hydroxy-3-cyclohexene-1-carboxylic-acid synthase, EC 2.2.1.9
   2-Oxoglutarate + proton + Isochorismate -> 2-Succinyl-5-enolpyruvyl-6-hydroxy-3-cyclohexene-1-carboxylate + Carbon dioxide  (cytosol)
   Genes: 1125719.3.1400.peg
   MetaNetX MNXR57284

3. O-succinylbenzoate-CoA synthase, EC 4.2.1.-
   2-Succinyl-6-hydroxy-2,4-cyclohexadiene-1-carboxylate -> Water + o-Succinylbenzoate  (cytosol)
   Genes: 1125719.3.1902.peg
   MetaNetX MNXR4945

4. o-succinylbenzoate-CoA ligase, EC 6.2.1.26
   ATP + Coenzyme A + o-Succinylbenzoate -> AMP + Diphosphate + O-Succinylbenzoyl-CoA  (cytosol)
   Genes: 1125719.3.1929.peg
   MetaNetX MNXR4944

5. 1,4-dihydroxy-2-naphthoyl-CoA synthase
   proton + O-Succinylbenzoyl-CoA -> 1,4-Dihydroxy-2-naphthoyl-CoA + Water  (cytosol)
   Genes: HMPREF1319_RS09240

6. 1,4-dihydroxy-2-naphthoyl-CoA hydrolase
   1,4-Dihydroxy-2-naphthoyl-CoA + Water -> Coenzyme A + 1,4-Dihydroxy-2-naphthoate + proton  (cytosol)
   Genes: 1125719.3.626.peg

7. 1,4-dihydroxy-2-naphthoate octaprenyltransferase (EC 2.5.1.74)
   1,4-Dihydroxy-2-naphthoate + Phytyl diphosphate <-> Carbon dioxide + Demethylphylloquinone + proton + Diphosphate  (cytosol)
   Genes: WP_002673811.1
   MetaNetX MNXR74896

8. 1,4-dihydroxy-2-naphthoate octaprenyltransferase
   1,4-Dihydroxy-2-naphthoate + all-trans-Octaprenyl diphosphate -> 2-Demethylmenaquinone 8 + Carbon dioxide + proton + Diphosphate  (cytosol)
   Genes: 1125719.3.1796.peg

9. S-adenosylmethione:2-demthylmenaquinone methyltransferase (menaquinone 8)
   2-Demethylmenaquinone 8 + S-Adenosyl-L-methionine <-> S-Adenosyl-L-homocysteine + proton + Menaquinone 8  (cytosol)
   Genes: 1125719.3.109.peg
   MetaNetX MNXR68360

10. 1,4-dihydroxy-2-naphthoate octaprenyltransferase, EC 2.5.1.74
   1,4-Dihydroxy-2-naphthoate + proton + all-trans-Octaprenyl diphosphate -> 2-Demethylmenaquinol 8 + Carbon dioxide + Diphosphate  (cytosol)
   Genes: WP_002673811.1
   MetaNetX MNXR55224

11. naphthoate synthase, EC 4.1.3.36
   O-Succinylbenzoyl-CoA -> Coenzyme A + 1,4-Dihydroxy-2-naphthoate  (cytosol)
   Genes: 1125719.3.1805.peg
   MetaNetX MNXR3857

Genes: 1125719.3.109.peg, WP_002673811.1, 1125719.3.1796.peg, HMPREF1319_RS09240, 1125719.3.138.peg, 1125719.3.626.peg, 1125719.3.1805.peg, 1125719.3.1400.peg, 1125719.3.1929.peg, 1125719.3.1902.peg

Subsystem: Ubiquinone and other terpenoid-quinone biosynthesis